Organism: Mus musculus (translated from human by orthology)
Evidence: text mining, prediction, high-throughput screens or automatic expansion of pathway diagrams; not curated as such by hand

Text-mined or predicted regulation:
1. Transcription factors without a cited paper, each regulates transcription of [this gene product]: Ctcf [PAZAR, DoRothEA confidence D]

Target: Fkbp1b
Identifier: Q9Z2I2
Protein name: Peptidyl-prolyl cis-trans isomerase FKBP1B